Organism: Anthoceros agrestis
Source: MapMan bin assignment (PLAZA 5.0)

Genes assigned to this bin (1):
- AagrBONN_evm.TU.Sc2ySwM_117.3106

MapMan bin: Photosynthesis > calvin cycle > phosphoribulokinase
Identifier: 1.2.11
Parent bin: Photosynthesis > calvin cycle
